# Multi-process regulation > UPR (Unfolded Protein Response) signalling > S1P/S2P-bZIP17/28 pathway > transcription factor (bZIP17/28)

Organism: Petunia axillaris
Source: MapMan bin assignment (PLAZA 5.0)

Genes assigned to this bin (2):
- Peaxi162Scf00003g05235
- Peaxi162Scf00076g00222

Identifier: 27.11.2.3
Parent bin: Multi-process regulation > UPR (Unfolded Protein Response) signalling > S1P/S2P-bZIP17/28 pathway
